# Pyruvate metabolism - Streptomyces goshikiensis
KEGG pathway sgk00620
Organism: Streptomyces goshikiensis (Prokaryotes > Bacteria > Actinomycetota > Streptomyces)
The steps and any description are KEGG's general ones. This genome's genes are matched to them by orthology.
Class: Metabolism > Carbohydrate metabolism

## Pyruvate oxidation, pyruvate => acetyl-CoA (module M00307, complete in this genome)
(1) Pyruvate + Thiamin diphosphate => 2-(alpha-Hydroxyethyl)thiamine diphosphate. Pyruvate + Thiamin diphosphate <=> 2-(alpha-Hydroxyethyl)thiamine diphosphate + CO2 (R00014, EC 1.2.4.1). Catalysed by pyruvate dehydrogenase E1 component: aceE (PET44_10690), aceE (PET44_09810).
(2) 2-(alpha-Hydroxyethyl)thiamine diphosphate + Enzyme N6-(lipoyl)lysine <=> [Dihydrolipoyllysine-residue acetyltransferase] S-acetyldihydrolipoyllysine + Thiamin diphosphate (R03270, EC 1.2.4.1). Catalysed by pyruvate dehydrogenase E1 component: aceE.
(3) [Dihydrolipoyllysine-residue acetyltransferase] S-acetyldihydrolipoyllysine <=> Acetyl-CoA + Enzyme N6-(dihydrolipoyl)lysine. Acetyl-CoA + Enzyme N6-(dihydrolipoyl)lysine <=> CoA + [Dihydrolipoyllysine-residue acetyltransferase] S-acetyldihydrolipoyllysine (R02569, EC 2.3.1.12). Catalysed by pyruvate dehydrogenase E2 component (dihydrolipoyllysine-residue acetyltransferase): sucB (PET44_09785).
* Alternative to steps 1-3: Pyruvate => Acetyl-CoA. Pyruvate + CoA + NAD+ <=> Acetyl-CoA + CO2 + NADH + H+ (R00209, EC 1.2.1.104). Catalysed by pyruvate dehydrogenase E1 component: aceE; dihydrolipoyl dehydrogenase: lpdA (PET44_02490), lpdA (PET44_09780); pyruvate dehydrogenase E2 component (dihydrolipoyllysine-residue acetyltransferase): sucB. Alternatively: 2 Reduced ferredoxin + Acetyl-CoA + CO2 + 2 H+ <=> 2 Oxidized ferredoxin + Pyruvate + CoA (R01196, EC 1.2.7.11). Catalysed by 2-oxoglutarate/2-oxoacid ferredoxin oxidoreductase subunit alpha: PET44_19135; 2-oxoglutarate/2-oxoacid ferredoxin oxidoreductase subunit beta: PET44_19130.
(4) Enzyme N6-(dihydrolipoyl)lysine <=> Enzyme N6-(lipoyl)lysine. Enzyme N6-(dihydrolipoyl)lysine + NAD+ <=> Enzyme N6-(lipoyl)lysine + NADH + H+ (R07618, EC 1.8.1.4). Catalysed by dihydrolipoyl dehydrogenase: lpdA.

## Phosphate acetyltransferase-acetate kinase pathway, acetyl-CoA => acetate (module M00579, complete in this genome)
(1) Acetyl-CoA <=> Acetyl phosphate. Acetyl-CoA + Orthophosphate <=> CoA + Acetyl phosphate (R00230, EC 2.3.1.8). Catalysed by phosphate acetyltransferase: pta (PET44_22590).
(2) Acetyl phosphate <=> Acetate. ATP + Acetate <=> ADP + Acetyl phosphate (R00315, EC 2.7.2.1). Catalysed by acetate kinase: PET44_22585.

## CAM (Crassulacean acid metabolism), dark (module M00168, complete in this genome)
(1) Phosphoenolpyruvate + CO2 => Oxaloacetate. Orthophosphate + Oxaloacetate <=> H2O + Phosphoenolpyruvate + CO2 (R00345, EC 4.1.1.31). Catalysed by phosphoenolpyruvate carboxylase: ppc (PET44_13525).
(2) Oxaloacetate <=> (S)-Malate. (S)-Malate + NAD+ <=> Oxaloacetate + NADH + H+ (R00342, EC 1.1.1.37). Catalysed by malate dehydrogenase: PET44_19985.

## Further reactions
* Pyruvate <=> Phosphoenolpyruvate. ATP + Pyruvate + Orthophosphate <=> AMP + Phosphoenolpyruvate + Diphosphate (R00206, EC 2.7.9.1). Catalysed by pyruvate, orthophosphate dikinase: ppdK (PET44_11005).
* Pyruvate <=> Phosphoenolpyruvate. ATP + Pyruvate + H2O <=> AMP + Phosphoenolpyruvate + Orthophosphate (R00199, EC 2.7.9.2). Catalysed by pyruvate, water dikinase: ppsA (PET44_31980).
* Phosphoenolpyruvate => Pyruvate. ATP + Pyruvate <=> ADP + Phosphoenolpyruvate (R00200, EC 2.7.1.40). Catalysed by pyruvate kinase: pyk (PET44_22580), pyk (PET44_08800).
* Acetyl phosphate => Acetate. Acetyl phosphate + H2O <=> Acetate + Orthophosphate (R00317, EC 3.6.1.7). Catalysed by acylphosphatase: PET44_23410.
* Acetate <=> Acetyl-CoA. ATP + Acetate + CoA <=> ADP + Acetyl-CoA + Orthophosphate (R00229, EC 6.2.1.13). Catalysed by acetate---CoA ligase (ADP-forming): PET44_14415.
* Acetate <=> Acetyl adenylate. ATP + Acetate <=> Diphosphate + Acetyl adenylate (R00316, EC 6.2.1.1). Catalysed by acetyl-CoA synthetase: acs (PET44_17805), PET44_25625.
* Acetyl adenylate <=> Acetyl-CoA. Acetyl adenylate + CoA <=> AMP + Acetyl-CoA (R00236, EC 6.2.1.1). Catalysed by acetyl-CoA synthetase: acs, PET44_25625.
* Acetyl-CoA => Acetoacetyl-CoA. 2 Acetyl-CoA <=> CoA + Acetoacetyl-CoA (R00238, EC 2.3.1.9). Catalysed by acetyl-CoA C-acetyltransferase: PET44_10425, PET44_13305, PET44_22430, PET44_26530, PET44_04515, PET44_08895.
* Acetyl-CoA => (S)-Malate. (S)-Malate + CoA <=> Acetyl-CoA + H2O + Glyoxylate (R00472, EC 2.3.3.9). Catalysed by malate synthase: aceB (PET44_25750), aceB (PET44_27745).
* (S)-Malate <=> Pyruvate. (S)-Malate + NAD+ <=> Pyruvate + CO2 + NADH + H+ (R00214, EC 1.1.1.38). Catalysed by malate dehydrogenase (oxaloacetate-decarboxylating): PET44_12795, PET44_21865.
* Pyruvate => Acetate. Pyruvate + Ubiquinone + H2O <=> Acetate + Ubiquinol + CO2 (R03145, EC 1.2.5.1). Catalysed by pyruvate dehydrogenase (quinone): PET44_25410, PET44_31340.
* Acetyl-CoA => Malonyl-CoA. ATP + Acetyl-CoA + HCO3- <=> ADP + Orthophosphate + Malonyl-CoA (R00742, EC 6.4.1.2). Catalysed by acetyl-CoA/propionyl-CoA/long-chain acyl-CoA carboxylase, biotin carboxylase, biotin carboxyl carrier protein: PET44_20380.
* Acetyl-CoA => alpha-Isopropylmalate. alpha-Isopropylmalate + CoA <=> Acetyl-CoA + 3-Methyl-2-oxobutanoic acid + H2O (R01213, EC 2.3.3.13). Catalysed by 2-isopropylmalate synthase: leuA (PET44_11090), cimA (PET44_23165), PET44_30960.
* (R)-Lactate => Pyruvate. (R)-Lactate + Acceptor <=> Pyruvate + Reduced acceptor (R00297, EC 1.1.99.6). Catalysed by D-lactate dehydrogenase: PET44_27610.
* Phosphoenolpyruvate => Pyruvate. Nucleoside triphosphate + Pyruvate <=> NDP + Phosphoenolpyruvate (R02320, EC 2.7.1.40). Catalysed by pyruvate kinase: pyk.
* Oxaloacetate <=> Phosphoenolpyruvate. GTP + Oxaloacetate <=> GDP + Phosphoenolpyruvate + CO2 (R00431, EC 4.1.1.32). Catalysed by phosphoenolpyruvate carboxykinase (GTP): PET44_20555.
* Oxaloacetate <=> Phosphoenolpyruvate. ITP + Oxaloacetate <=> IDP + Phosphoenolpyruvate + CO2 (R00726, EC 4.1.1.32). Catalysed by phosphoenolpyruvate carboxykinase (GTP): PET44_20555.
* (S)-Malate <=> Fumarate. (S)-Malate <=> Fumarate + H2O (R01082, EC 4.2.1.2). Catalysed by fumarate hydratase, class I: PET44_20895; fumarate hydratase, class II: PET44_20880.
* Ethanol <=> Acetaldehyde. Ethanol + NADP+ <=> Acetaldehyde + NADPH + H+ (R00746, EC 1.1.1.2). Catalysed by alcohol dehydrogenase (NADP+): PET44_20455.
* Acetaldehyde <=> Acetyl-CoA. Acetaldehyde + CoA + NAD+ <=> Acetyl-CoA + NADH + H+ (R00228, EC 1.2.1.10). Catalysed by acetaldehyde dehydrogenase: PET44_13725.
* Acetaldehyde <=> Acetate. Acetaldehyde + NAD+ + H2O <=> Acetate + NADH + H+ (R00710, EC 1.2.1.3). Catalysed by aldehyde dehydrogenase (NAD+): PET44_10385, PET44_18110, PET44_20305, PET44_26585, PET44_07460.
* Acetaldehyde <=> Acetate. Acetaldehyde + NADP+ + H2O <=> Acetate + NADPH + H+ (R00711, EC 1.2.1.-). Catalysed by aldehyde dehydrogenase: PET44_27500.
* Ethanol <=> Acetaldehyde. Ethanol + NAD+ <=> Acetaldehyde + NADH + H+ (R00754, EC 1.1.1.1). Catalysed by S-(hydroxymethyl)glutathione dehydrogenase / alcohol dehydrogenase: PET44_10300, PET44_07455.
* (R)-S-Lactoylglutathione => (R)-Lactate. (R)-S-Lactoylglutathione + H2O <=> Glutathione + (R)-Lactate (R01736, EC 3.1.2.6). Catalysed by hydroxyacylglutathione hydrolase: PET44_06480, PET44_34685.

## Modules complete in this genome
* Phosphate acetyltransferase-acetate kinase pathway, acetyl-CoA => acetate (M00579)
* CAM (Crassulacean acid metabolism), dark (M00168)
* Pyruvate oxidation, pyruvate => acetyl-CoA (M00307)
